One subsystem of EMBL GEMs Aliagarivorans marinus DSM 23064, a genome-scale metabolic model of Aliagarivorans marinus DSM 23064: 3 reactions and 3 genes.
The model file names no subsystems; reactions are grouped by the subsystem or pathway that their identifiers have in BiGG, VMH, KEGG or MetaCyc, so a group may be only a fragment of its pathway.

- Aminoacetaldehyde + H2O + NAD+ -> Glycine + 2 H+ + NADH in the cytosol. Aminoacetaldehyde oxidation, encoded by WP_051333548.1.
- 2 Reduced glutathione + Thiosulfate <-> Oxidized glutathione + Hydrogen sulfide + Sulfite in the cytosol. Thiosulfate Reductase (EC 2.8.1.3), no gene assigned.
- 5 H+ + 3 NADPH + Sulfite -> 3 H2O + Hydrogen sulfide + 3 NADP+ in the cytosol. Sulfite reductase (NADPH2) (EC 1.8.1.2), encoded by WP_026972254.1 and WP_026972255.1.

Subsystem: Sulfur metabolism